MapMan bin: Cell wall organisation > cell wall proteins > hydroxyproline-rich glycoprotein activities > extensin activities > extensin glycosylation
Species: Cucumis sativus L.
Database: MapMan bin assignment (PLAZA 5.0)
Identifier: 21.4.1.3.3
Parent bin: Cell wall organisation > cell wall proteins > hydroxyproline-rich glycoprotein activities > extensin activities
Child terms with annotated genes: Cell wall organisation > cell wall proteins > hydroxyproline-rich glycoprotein activities > extensin activities > extensin glycosylation > extensin serine O-alpha-galactosyltransferase (1); Cell wall organisation > cell wall proteins > hydroxyproline-rich glycoprotein activities > extensin activities > extensin glycosylation > extensin beta-1,2-arabinosyltransferase (2); Cell wall organisation > cell wall proteins > hydroxyproline-rich glycoprotein activities > extensin activities > extensin glycosylation > extensin beta-1,3-arabinofuranosyltransferase (XEG113) (1)

Cell wall organisation > cell wall proteins > hydroxyproline-rich glycoprotein activities > extensin activities > extensin glycosylation > extensin serine O-alpha-galactosyltransferase (1):
CsaV3_3G027570

Cell wall organisation > cell wall proteins > hydroxyproline-rich glycoprotein activities > extensin activities > extensin glycosylation > extensin beta-1,2-arabinosyltransferase (2):
CsaV3_7G023280, CsaV3_3G044930

Cell wall organisation > cell wall proteins > hydroxyproline-rich glycoprotein activities > extensin activities > extensin glycosylation > extensin beta-1,3-arabinofuranosyltransferase (XEG113) (1):
CsaV3_4G027890
